Organism: Lolium perenne
Source: MapMan bin assignment (PLAZA 5.0)

Subgroup 1 (111):
V3.Lp_chr4_0G21702, V3.Lp_chr2_0G4322, V3.Lp_chr2_0G20332, V3.Lp_chr2_0G15624, V3.Lp_chr5_0G13292, V3.Lp_chr2_0G17522, V3.Lp_chr1_0G15274, V3.Lp_chr2_0G6958, V3.Lp_chr3_0G20780, V3.Lp_chr4_0G12902, V3.Lp_chr3_0G6714, V3.Lp_chr6_0G10354, V3.Lp_chr5_0G4140, V3.Lp_chr2_0G18808, V3.Lp_chr5_0G12790, V3.Lp_chr4_0G22088, V3.Lp_chr6_0G13904, V3.Lp_chr1_0G5658, V3.Lp_chr2_0G14726, V3.Lp_chr3_0G10934, V3.Lp_chr2_0G1160, V3.Lp_chr2_0G18338, V3.Lp_chr6_0G10308, V3.Lp_chr4_0G20288, V3.Lp_chr6_0G5742,
V3.Lp_chr7_0.1G1830, V3.Lp_chr1_0G15054, V3.Lp_chr3_0G16378, V3.Lp_chr3_0G17538, V3.Lp_chr2_0G4162, V3.Lp_chr6_0G11992, V3.Lp_chr5_0G8486, V3.Lp_chr5_0G5166, V3.Lp_chr5_0G9658, V3.Lp_chr6_0G12418, V3.Lp_chr5_0G17274, V3.Lp_chr6_0G15312, V3.Lp_chr3_0G2038, V3.Lp_chr5_0G9644, V3.Lp_chr4_0G23730, V3.Lp_chr6_0G16350, V3.Lp_chr2_0G20288, V3.Lp_chr5_0G6978, V3.Lp_chr5_0G3750, V3.Lp_chr7_0.1G1860, V3.Lp_chr3_0G13644, V3.Lp_chr6_0G16408, V3.Lp_chr3_0G26020, V3.Lp_chr4_0G22454, V3.Lp_chr7_0.1G6448,
V3.Lp_chr2_0G16090, V3.Lp_chr2_0G20290, V3.Lp_chr4_0G11144, V3.Lp_chr4_0G4660, V3.Lp_chr5_0G12512, V3.Lp_chr5_0G17508, V3.Lp_chr4_0G18820, V3.Lp_chr6_0G18012, V3.Lp_chr6_0G10352, V3.Lp_chr7_0.1G210, V3.Lp_chr4_0G15410, V3.Lp_chr7_0.1G5458, V3.Lp_chr4_0G16888, V3.Lp_chr3_0G20922, V3.Lp_chr3_0G15246, V3.Lp_chr2_0G112, V3.Lp_chr1_0G2966, V3.Lp_chr4_0G28456, V3.Lp_chr7_0.1G5664, V3.Lp_chr3_0G20644, V3.Lp_chr1_0G18746, V3.Lp_chr6_0G10358, V3.Lp_chr4_0G17734, V3.Lp_chr2_0G18342, V3.Lp_chr4_0G26718,
V3.Lp_chr6_0G8000, V3.Lp_chr6_0G16198, V3.Lp_chr7_0.1G4376, V3.Lp_chr7_0.1G4954, V3.Lp_chr7_0.1G7452, V3.Lp_chr7_0.1G4422, V3.Lp_chr4_0G11738, V3.Lp_chr6_0G2450, V3.Lp_chr1_0G2488, V3.Lp_chr4_0G3864, V3.Lp_chr1_0G11730, V3.Lp_chr3_0G14904, V3.Lp_chr2_0G8310, V3.Lp_chr1_0G9368, V3.Lp_chr3_0G5268, V3.Lp_chr7_0.1G1134, V3.Lp_chr7_0.1G5536, V3.Lp_chr3_0G11922, V3.Lp_chr1_0G14102, V3.Lp_chr1_0G15396, V3.Lp_chr7_0.1G8794, V3.Lp_chr4_0G23774, V3.Lp_chr6_0G10342, V3.Lp_chr3_0G19950, V3.Lp_chr6_0G10350,
V3.Lp_chr1_0G16412, V3.Lp_chr4_0G13720, V3.Lp_chr4_0G18754, V3.Lp_chr4_0G22542, V3.Lp_chr4_0G25116, V3.Lp_chr2_0G20338, V3.Lp_chr7_0.1G5558, V3.Lp_chr4_0G23404, V3.Lp_chr7_0.1G12100, V3.Lp_chr7_0.1G6600, V3.Lp_chr4_0G6562

Subgroup 2 (31):
V3.Lp_chr1_0G11166, V3.Lp_chr1_0G15924, V3.Lp_chr1_0G16114, V3.Lp_chr1_0G16132, V3.Lp_chr1_0G18690, V3.Lp_chr1_0G2670, V3.Lp_chr1_0G5228, V3.Lp_chr2_0G24400, V3.Lp_chr3_0G11724, V3.Lp_chr3_0G13258, V3.Lp_chr3_0G13678, V3.Lp_chr3_0G14266, V3.Lp_chr3_0G20872, V3.Lp_chr3_0G2848, V3.Lp_chr3_0G4170, V3.Lp_chr3_0G4328, V3.Lp_chr3_0G7324, V3.Lp_chr3_0G8358, V3.Lp_chr3_0G8444, V3.Lp_chr3_0G8868, V3.Lp_chr4_0G23126, V3.Lp_chr4_0G23586, V3.Lp_chr4_0G486, V3.Lp_chr5_0G4042, V3.Lp_chr6_0G10164,
V3.Lp_chr6_0G12876, V3.Lp_chr6_0G14242, V3.Lp_chr7_0.1G3360, V3.Lp_chr7_0.1G6598, V3.Lp_chr7_0.1G6810, V3.Lp_chr7_0.1G7394

Subgroup 3 (35):
V3.Lp_chr1_0G14076, V3.Lp_chr1_0G14204, V3.Lp_chr2_0G12658, V3.Lp_chr2_0G20504, V3.Lp_chr2_0G23602, V3.Lp_chr2_0G3050, V3.Lp_chr3_0G1626, V3.Lp_chr3_0G8260, V3.Lp_chr3_0G9146, V3.Lp_chr4_0G13276, V3.Lp_chr4_0G19302, V3.Lp_chr4_0G21192, V3.Lp_chr4_0G21400, V3.Lp_chr4_0G4866, V3.Lp_chr4_0G4934, V3.Lp_chr4_0G9650, V3.Lp_chr5_0G11044, V3.Lp_chr5_0G11046, V3.Lp_chr5_0G1208, V3.Lp_chr5_0G12392, V3.Lp_chr6_0G120, V3.Lp_chr6_0G13950, V3.Lp_chr6_0G14030, V3.Lp_chr6_0G19648, V3.Lp_chr6_0G5064,
V3.Lp_chr6_0G8304, V3.Lp_chr7_0.1G10376, V3.Lp_chr7_0.1G11490, V3.Lp_chr7_0.1G5512, V3.Lp_chr7_0.1G5682, V3.Lp_chr7_0.1G6808, V3.Lp_chr7_0.1G8278, V3.Lp_chr7_0.1G8694, V3.Lp_scaffold_665G12, V3.Lp_scaffold_665G50

Subgroup 4 (6):
V3.Lp_chr2_0G19856 V3.Lp_chr7_0.1G6748 V3.Lp_chr6_0G13704 V3.Lp_chr7_0.1G110 V3.Lp_chr6_0G13532 V3.Lp_chr3_0G2584

MapMan bin: RNA biosynthesis > transcriptional regulation > MYB  transcription factor superfamily
Identifier: 15.5.2
Parent bin: RNA biosynthesis > transcriptional regulation
Child terms with annotated genes: RNA biosynthesis > transcriptional regulation > MYB  transcription factor superfamily > transcription factor (MYB) (111); RNA biosynthesis > transcriptional regulation > MYB  transcription factor superfamily > transcription factor (MYB-related) (31); RNA biosynthesis > transcriptional regulation > MYB  transcription factor superfamily > transcription factor (GARP) (35); RNA biosynthesis > transcriptional regulation > MYB  transcription factor superfamily > transcription factor (REVEILLE) (6)
